(R)-pantothenate biosynthesis in Pedobacter terrae

Class: Cofactor biosynthesis. Proteins placed by automatic annotation (unreviewed entries).

Sub-pathway: (R)-pantoate from 3-methyl-2-oxobutanoate
Step 1 of 2: 3-methyl-2-oxobutanoate hydroxymethyltransferase (EC 2.1.2.11). Genes: panB (SAMN05421827_11368, A0A1G7YC13)
  (6R)-5,10-methylene-5,6,7,8-tetrahydrofolate + 3-methyl-2-oxobutanoate + H2O = 2-dehydropantoate + (6S)-5,6,7,8-tetrahydrofolate [RHEA:11824]

Sub-pathway: beta-alanine from L-aspartate
Step 1 of 1: aspartate 1-decarboxylase (EC 4.1.1.11). Genes: panD (SAMN05421827_12139, A0A1G8BGF3)
  L-aspartate + H(+) = beta-alanine + CO2 [RHEA:19497]

Sub-pathway: (R)-pantothenate from (R)-pantoate and beta-alanine
Step 1 of 1: pantoate--beta-alanine ligase (AMP-forming) (EC 6.3.2.1). Genes: panC (SAMN05421827_12138, A0A1G8BGJ8)
  (R)-pantoate + beta-alanine + ATP = (R)-pantothenate + AMP + diphosphate + H(+) [RHEA:10912]
